A KEGG organism pathway
Organism: Anopheles gambiae (malaria mosquito) (Eukaryotes > Animals > Insects > Diptera)
Derived from the reference map by orthology, which does not show that the pathway is active here.

## Reactions
- Malonyl-[acp] methyl ester => 3-Ketoglutaryl-[acp] methyl ester. Malonyl-[acp] methyl ester + Malonyl-[acyl-carrier protein] <=> 3-Ketoglutaryl-[acp] methyl ester + CO2 + Acyl-carrier protein (R10115, EC 2.3.1.179). Catalysed by 3-oxoacyl-[acyl-carrier-protein] synthase II: 1273152.
- Glutaryl-[acp] methyl ester => 3-Ketopimeloyl-[acp] methyl ester. Glutaryl-[acp] methyl ester + Malonyl-[acyl-carrier protein] <=> 3-Ketopimeloyl-[acp] methyl ester + CO2 + Acyl-carrier protein (R10119, EC 2.3.1.179). Catalysed by 3-oxoacyl-[acyl-carrier-protein] synthase II: 1273152.
- Biotin => Biotinyl-5'-AMP. ATP + Biotin <=> Diphosphate + Biotinyl-5'-AMP (R01074, EC 6.3.4.10, 6.3.4.11, 6.3.4.15, 6.3.4.9). Catalysed by biotin---protein ligase: Hcs (1281690).
- Biotinyl-5'-AMP => Holo-[carboxylase]. Biotinyl-5'-AMP + Apo-[carboxylase] <=> AMP + Holo-[carboxylase] (R05145, EC 6.3.4.10, 6.3.4.11, 6.3.4.15, 6.3.4.9). Catalysed by biotin---protein ligase: Hcs.

Name of this pathway: Biotin metabolism - Anopheles gambiae (malaria mosquito)
KEGG pathway aga00780
Class: Metabolism > Metabolism of cofactors and vitamins
